Organism: Delftia acidovorans SPH-1. Proteins placed by automatic annotation (unreviewed entries).

Sub-pathway: glutaryl-CoA from L-lysine
Step 6 of 6: dihydrolipoyllysine-residue succinyltransferase (EC 2.3.1.61). Genes: Daci_3494 (A9BWB0)
  N(6)-[(R)-dihydrolipoyl]-L-lysyl-[protein] + succinyl-CoA = N(6)-[(R)-S(8)-succinyldihydrolipoyl]-L-lysyl-[protein] + CoA [RHEA:15213]

Pathway: L-lysine degradation via saccharopine pathway (amino-acid degradation) in Delftia acidovorans SPH-1.
